Aradu.C87QH targets (part 2 of 2)
Arachis duranensis, PlantRegMap

Method: promoter scan with the factor's binding motif, no further support

Genes with the motif in their promoter, continued:
Aradu.Z8KU6, Aradu.7X6X0, Aradu.R1BYD, Aradu.P79Z0, Aradu.3D1TM, Aradu.3Y156, Aradu.U1ZNR, Aradu.XY8KB, Aradu.7JL56, Aradu.7X3WY, Aradu.RR0EZ, Aradu.YF31D, Aradu.6ZM4I, Aradu.DM94F, Aradu.J3GJ6, Aradu.1L1P8, Aradu.NKY3S, Aradu.I8FP6, Aradu.QRV7H, Aradu.R8WW5, Aradu.HQ4AU, Aradu.DG95I, Aradu.C25L8, Aradu.8K5HG, Aradu.QE2M1,
Aradu.FL37E, Aradu.U6YR6, Aradu.DBX63, Aradu.T8I2T, Aradu.2C7V1, Aradu.HN6JU, Aradu.I1J1D, Aradu.G9V5D, Aradu.05A55, Aradu.FGM13, Aradu.AB4BG, Aradu.HXR78, Aradu.90Y86, Aradu.65QW9, Aradu.QK1Y7, Aradu.Z030H, Aradu.16E7C, Aradu.I83YD, Aradu.EJ6GQ, Aradu.S7H3E, Aradu.G32CD, Aradu.4CM13, Aradu.QG3BY, Aradu.KZJ8G, Aradu.S4Q0J,
Aradu.4PZ9D, Aradu.90BJM, Aradu.J41E5, Aradu.RBU21, Aradu.5G6NQ, Aradu.5RX5C, Aradu.45T5P, Aradu.CQ2B1, Aradu.67H00, Aradu.6E1QF, Aradu.87D0W, Aradu.JB4XJ, Aradu.WH1XA, Aradu.API3S, Aradu.F63I1, Aradu.HG0EJ, Aradu.1Y13Q, Aradu.JI7QV, Aradu.BJ55N, Aradu.X0RNL, Aradu.C18TC, Aradu.Q0E4A, Aradu.630QE, Aradu.1IH57, Aradu.ASG4G,
Aradu.T7IHW, Aradu.Z0XWC, Aradu.0T3JK, Aradu.1T1YL, Aradu.DVU64, Aradu.Y4C1I, Aradu.D8NAK, Aradu.Y5B7U, Aradu.D4KZD, Aradu.XU97Z, Aradu.09LHV, Aradu.81PSX, Aradu.K2KWG, Aradu.DP0XV, Aradu.MA69I, Aradu.M6A6Z, Aradu.358EA, Aradu.R4BPQ, Aradu.NC9F3, Aradu.NW3U6, Aradu.JP9TT, Aradu.26K9K, Aradu.DHS4B, Aradu.C42F5, Aradu.E6WIZ,
Aradu.APF8X, Aradu.RLJ5U, Aradu.U41C8, Aradu.DRT1C, Aradu.4K1ED, Aradu.09NV4, Aradu.SZ97W, Aradu.3Z3WB, Aradu.0AV3P, Aradu.LMV8M, Aradu.99D4T, Aradu.8S01X, Aradu.946BX, Aradu.E0BPX, Aradu.1RY2L, Aradu.UJ4T4, Aradu.H88DQ, Aradu.GFH4R, Aradu.C6PV1, Aradu.74TP1, Aradu.PW3YK, Aradu.H1KBV, Aradu.QKF64, Aradu.1FM9H, Aradu.XZ2EW,
Aradu.VT0DP, Aradu.8011U, Aradu.88JWB, Aradu.M0M9X, Aradu.EJI7H, Aradu.9AK3C, Aradu.G7CTI, Aradu.W4F7J, Aradu.955HA, Aradu.TIB36, Aradu.46ERH, Aradu.DUJ9J, Aradu.UGR4L, Aradu.V9JW3, Aradu.980YE, Aradu.G31YK, Aradu.T66FJ, Aradu.9IJ46, Aradu.ZV8AX, Aradu.RE25L, Aradu.39J25, Aradu.70PGX, Aradu.767KT, Aradu.34YIE, Aradu.M1KTG,
Aradu.L1FUQ, Aradu.7F28B, Aradu.K0ZK9, Aradu.Y16TP, Aradu.3B9XR, Aradu.39RVW, Aradu.K9P9T, Aradu.G6WSD, Aradu.Z9KZG, Aradu.1235N, Aradu.92YUM, Aradu.Y1TMX, Aradu.66DLZ, Aradu.BD7BL, Aradu.7Z2RH, Aradu.IFN67, Aradu.YUU24, Aradu.AIC9K, Aradu.D8YGQ, Aradu.J9VVZ, Aradu.7LK6K, Aradu.9L87M, Aradu.ES0AP, Aradu.KYQ7J, Aradu.C70HW,
Aradu.09XRF, Aradu.1MJ26, Aradu.6YC1F, Aradu.4I0D6, Aradu.4SA47, Aradu.DL5VG, Aradu.3LG5X, Aradu.M9L15, Aradu.7VK04, Aradu.B725Y, Aradu.Q9ATY, Aradu.1HD8G, Aradu.XI84Q, Aradu.DJ0H7, Aradu.L7IQ5, Aradu.UC6E5, Aradu.FSX7T, Aradu.584LW, Aradu.RBD4B, Aradu.5R394, Aradu.T8ME7, Aradu.F7KD6, Aradu.7B9HI, Aradu.K0D8U, Aradu.UU2AI,
Aradu.5I43L, Aradu.I0Y6M, Aradu.E33FJ, Aradu.24X36, Aradu.43MX5, Aradu.1MT6I, Aradu.NKS1T, Aradu.T882N, Aradu.661PV, Aradu.15LHT, Aradu.6G5R1, Aradu.W6JZF, Aradu.FG20F, Aradu.0VC8H, Aradu.C0BWS, Aradu.E4XHL, Aradu.6ME48, Aradu.J3TVM, Aradu.W4CU5, Aradu.J6ZTL, Aradu.QRA31, Aradu.MM9KG, Aradu.SK9II, Aradu.26UU3, Aradu.ZT75X,
Aradu.R3EP2, Aradu.1XJ5E, Aradu.810XL, Aradu.6P19N, Aradu.X9ZB3, Aradu.J1JIJ, Aradu.456DR, Aradu.LHT3X, Aradu.9C7Q3, Aradu.HKL6E, Aradu.UH80N, Aradu.DUF7S, Aradu.NAT4H, Aradu.PFR3P, Aradu.5V273, Aradu.1MJ3W, Aradu.AUY5X, Aradu.YI8DE, Aradu.D7Y0Z, Aradu.CJP01, Aradu.36B88, Aradu.03JUT, Aradu.9BQ6M, Aradu.WXZ0F, Aradu.B5E0M,
Aradu.3NZ1R, Aradu.3K682, Aradu.M32JW, Aradu.155T3, Aradu.41W58, Aradu.IME0P, Aradu.N4UMX, Aradu.RD3LJ, Aradu.20TYF, Aradu.XJ1QF, Aradu.ZPZ45, Aradu.MZ5UW, Aradu.PF378, Aradu.YG73I, Aradu.GU21D, Aradu.9K6K0, Aradu.83L4J, Aradu.3F7AN, Aradu.VKS8C, Aradu.HDF7L, Aradu.M3E8Y, Aradu.BT0KU, Aradu.Y8ZI5, Aradu.08XY7, Aradu.5FH81,
Aradu.M0KHJ, Aradu.I9A5P, Aradu.B1C6F, Aradu.8S4TL, Aradu.65SQY, Aradu.4F4WM, Aradu.B018Q, Aradu.XBG75, Aradu.82LCA, Aradu.2ZL37, Aradu.K4XRI, Aradu.GFA8A, Aradu.A21MP, Aradu.I2SDM, Aradu.T1NFP, Aradu.6F6U5, Aradu.A3PZK, Aradu.17R9J, Aradu.NL2WD, Aradu.N5EXG, Aradu.UG2D3, Aradu.1GY3R, Aradu.QK6K1, Aradu.SC3I7, Aradu.GD3QU,
Aradu.J0AF9, Aradu.CV8C4, Aradu.E8PFY, Aradu.V6U0W, Aradu.725QX, Aradu.21Q9F, Aradu.N7YFC, Aradu.RU1MG, Aradu.UM04G, Aradu.Z6WR9, Aradu.VIF7D, Aradu.LT7FD, Aradu.8Y3LK, Aradu.WZD8V, Aradu.RF2LV, Aradu.4FV3R, Aradu.K0FU9, Aradu.N5BYB, Aradu.3BG6B, Aradu.0K5JL, Aradu.6M9JS, Aradu.18XUI, Aradu.0X68Q, Aradu.QE0GG, Aradu.TL04A,
Aradu.SE4HS, Aradu.5FN4Z, Aradu.C9RLJ, Aradu.CL1UZ, Aradu.HI9D6, Aradu.9C4VZ, Aradu.MU8MR, Aradu.9EK5D, Aradu.JAX7N, Aradu.R5JX6, Aradu.QWS13, Aradu.G7TZ6, Aradu.CY3QH, Aradu.1AM8X, Aradu.71U5F, Aradu.S6Z23, Aradu.EQG1T, Aradu.AB7NH, Aradu.V1723, Aradu.PEP5T, Aradu.32PA7, Aradu.W56IJ, Aradu.EPS0C, Aradu.Q587S, Aradu.C5V4B,
Aradu.E7Q3J, Aradu.ZE8WS, Aradu.TY0GZ, Aradu.XTB5Y, Aradu.YB498, Aradu.E2C31, Aradu.3DC0K, Aradu.X1NLK, Aradu.U56IQ, Aradu.1TL24, Aradu.B3HM1, Aradu.N83UP, Aradu.GI8AE, Aradu.N2JWT, Aradu.VZQ0N, Aradu.8YG3I, Aradu.PI7D5, Aradu.N5IY5, Aradu.9P3WJ, Aradu.1E5BI, Aradu.HNV5C, Aradu.EFU60, Aradu.LR2WR, Aradu.5QW1W, Aradu.2UL23,
Aradu.55Y45, Aradu.1ZX0E, Aradu.L839P, Aradu.NP3UT, Aradu.FJF3V, Aradu.8KW68, Aradu.IA24F, Aradu.03IBL, Aradu.683BN, Aradu.K8BKP, Aradu.S5MKY, Aradu.Y66P0, Aradu.G1CDJ, Aradu.UTN3K, Aradu.A800N, Aradu.Z17VX, Aradu.N1VYM, Aradu.XQH1P, Aradu.FT8D0, Aradu.U028U, Aradu.HTL4X, Aradu.20BW4, Aradu.C702B, Aradu.GVC6C, Aradu.BS19Y,
Aradu.96IM0, Aradu.8HA7W, Aradu.PRW75, Aradu.X36Q4, Aradu.R9PBM, Aradu.H2UAK, Aradu.8I52F, Aradu.M0J4F, Aradu.HC71E, Aradu.5N8JV, Aradu.81T2E, Aradu.Z5PZW, Aradu.59GNX, Aradu.G6IAK, Aradu.DZ4LR, Aradu.DW77L, Aradu.S9LIL, Aradu.T39L1, Aradu.C71B7, Aradu.DMV7S, Aradu.K3P5U, Aradu.CK6IZ, Aradu.R3IRQ, Aradu.7K34L, Aradu.KUQ6V,
Aradu.8LE5E, Aradu.C4KGF, Aradu.SCT5J, Aradu.W08CF, Aradu.NIR3G, Aradu.AB9GK, Aradu.D5WY3, Aradu.PDE02, Aradu.Z13J2, Aradu.P1NKD, Aradu.S3ZHW, Aradu.H88U3, Aradu.Q3QBW, Aradu.UJ3EB, Aradu.GH61D, Aradu.CS6EY, Aradu.MJ134, Aradu.Z5A2W, Aradu.JIY1W, Aradu.E01EW, Aradu.8N97U, Aradu.CGM8T, Aradu.LI0S0, Aradu.YFE7K, Aradu.T06PM,
Aradu.B925F, Aradu.8II80, Aradu.9Y7ZP, Aradu.R8B39, Aradu.QF5KN, Aradu.7Z1Y3, Aradu.G8VEK, Aradu.YH7MJ, Aradu.7W9JR, Aradu.I3BW0, Aradu.RZ0Q2, Aradu.172F0, Aradu.IB2WE, Aradu.UK481, Aradu.KL6Y0, Aradu.4J5VA, Aradu.6Y8FM, Aradu.LW9UU, Aradu.C6KUC, Aradu.AKR7M, Aradu.U1CSK, Aradu.QKT5N, Aradu.J7CRS, Aradu.BT2CM, Aradu.P6CBV,
Aradu.D6ZEJ, Aradu.03ESY, Aradu.92DR8, Aradu.SKF23, Aradu.0A7CN, Aradu.8T1I8, Aradu.M3YTK, Aradu.UC39E, Aradu.3LH41, Aradu.6P0XM, Aradu.ZGR3J, Aradu.YT8VJ, Aradu.W6GK8, Aradu.IB8J3, Aradu.G0YXP, Aradu.LEU9V, Aradu.AMI7N, Aradu.J6GHV, Aradu.J9L3L, Aradu.FYR36, Aradu.1C5U5, Aradu.NR3M7, Aradu.82TAC, Aradu.2W51Q, Aradu.P8DJL,
Aradu.UI4FN, Aradu.GD1IX, Aradu.YZ9KD, Aradu.50VF3, Aradu.DA7MW, Aradu.0S9KB, Aradu.V5DBD, Aradu.3UA04, Aradu.HG92V, Aradu.DV0WA, Aradu.10XQ1, Aradu.8Z4L7, Aradu.679SZ, Aradu.JN2RB, Aradu.JDE7S, Aradu.AGQ1J, Aradu.2K037, Aradu.AP0YI, Aradu.7S2U8, Aradu.73XT1, Aradu.1DI02, Aradu.DJ63N, Aradu.SF4JX, Aradu.3VR1A, Aradu.Y64WA,
Aradu.XZ5GH, Aradu.JEC4J, Aradu.I52U1, Aradu.WEK6M, Aradu.NQ5RB, Aradu.2879T, Aradu.1M284, Aradu.BXL7K, Aradu.DNL72, Aradu.Z07BH, Aradu.7S5MA, Aradu.F48GW, Aradu.39IAR, Aradu.QQF5Y, Aradu.K4GSH, Aradu.UMP1V, Aradu.GGF41, Aradu.30227, Aradu.IFT85, Aradu.X6L73, Aradu.R4E1U, Aradu.GBM3Q, Aradu.83XV9, Aradu.C15CQ, Aradu.J3J02,
Aradu.V7MMF, Aradu.NY0ZP, Aradu.BP5PB, Aradu.U45Z9, Aradu.71YCX, Aradu.61GLY, Aradu.CBD1T, Aradu.251QA, Aradu.L2QMC, Aradu.ZK8BL, Aradu.XAX4A, Aradu.DHI4B, Aradu.KI9YW, Aradu.JFH16, Aradu.J5X7Z, Aradu.8247R, Aradu.41QII, Aradu.19Q0U, Aradu.3P75R, Aradu.LHY14, Aradu.URV45, Aradu.U61TW, Aradu.09JHP, Aradu.ANV4C, Aradu.G9TPP,
Aradu.EGB6V, Aradu.XCH0C, Aradu.KNP7I, Aradu.9R07T, Aradu.IR9NR, Aradu.RY9YC, Aradu.W0VZ5, Aradu.4GU5A, Aradu.FHH9D, Aradu.H9JAG, Aradu.IVL7E, Aradu.J8127, Aradu.7E0N8, Aradu.Q51PJ, Aradu.H2I13, Aradu.97ZLB, Aradu.VW26U, Aradu.6FB0H, Aradu.T7S9P, Aradu.BD60N, Aradu.WKA92, Aradu.8T9B7, Aradu.FM8P4, Aradu.3L6RF, Aradu.VZ8DN,
Aradu.BJC34, Aradu.W1CVG, Aradu.LC02Q, Aradu.V7ABI, Aradu.6G88G, Aradu.AF1Z4, Aradu.110AG, Aradu.LRS1M, Aradu.L9M7F, Aradu.45HPY, Aradu.G1PE7, Aradu.GJG4Z, Aradu.ERC4X, Aradu.TBW39, Aradu.WGX9A, Aradu.AEM2M, Aradu.P2LEZ, Aradu.VYK8G, Aradu.MR4N1, Aradu.H78AL, Aradu.XA7IS, Aradu.BY2UH, Aradu.BR8JM, Aradu.7KL1P, Aradu.WQI06,
Aradu.N764G, Aradu.B6WSD, Aradu.D9M4W, Aradu.V03DR, Aradu.UTN5Z, Aradu.AP1SL, Aradu.BX0IC, Aradu.EL623, Aradu.TC40J, Aradu.UR751, Aradu.KG1UW, Aradu.YY49G, Aradu.CY1V6, Aradu.I3REE, Aradu.LHZ1K, Aradu.09PNJ, Aradu.7T7GF, Aradu.D11C1, Aradu.QU3LC, Aradu.5A4RC, Aradu.YN59Q, Aradu.I76NQ, Aradu.I261M, Aradu.JV6J2, Aradu.M38D2,
Aradu.K5WF1, Aradu.C5SHJ, Aradu.IJ8ZV, Aradu.S2FKH, Aradu.Y8PPD, Aradu.92DSJ, Aradu.VAW7S, Aradu.VK4Q9, Aradu.KW9CN, Aradu.6V7Q3, Aradu.U677M, Aradu.A1BAQ, Aradu.MVT4J, Aradu.A3IE4, Aradu.X624Z, Aradu.IYG99, Aradu.NI4MF, Aradu.25UEB, Aradu.SDQ6B, Aradu.QKV65, Aradu.N19GT, Aradu.Q6GPN, Aradu.XQZ5U, Aradu.AZ93R, Aradu.2L462,
Aradu.276FV, Aradu.XAB7K, Aradu.V9DPL, Aradu.15AHP, Aradu.AEX62, Aradu.59P1V, Aradu.DA52Z, Aradu.H1H36, Aradu.54E80, Aradu.6V66D, Aradu.A9JYJ, Aradu.UU2RJ, Aradu.SD4RL, Aradu.PH3JT, Aradu.M4EZH, Aradu.865GB, Aradu.P5ZA9, Aradu.KQE3Z, Aradu.G97XD, Aradu.M1PU6, Aradu.21MQU, Aradu.GGI7X, Aradu.LZD95, Aradu.QB62W, Aradu.D1W40,
Aradu.Z1EKH, Aradu.TV03P, Aradu.Z5BX3, Aradu.L89IT, Aradu.LU7VG, Aradu.K8L18, Aradu.WP4BZ, Aradu.QD6DL, Aradu.UI4QX, Aradu.5F6JJ, Aradu.EX52R, Aradu.DQ5Z9, Aradu.A527W, Aradu.KK9GE, Aradu.S87C9, Aradu.0IA9Z, Aradu.5Y3NY, Aradu.LN2WH, Aradu.TNM6D, Aradu.W3FDR, Aradu.5S0HA, Aradu.U444C, Aradu.L4G46, Aradu.G2D0X, Aradu.SR13Z,
Aradu.NY8NX, Aradu.4W6HY, Aradu.JP437, Aradu.PFE1Y, Aradu.385GG, Aradu.2952M, Aradu.S4YXK, Aradu.Y2MPG, Aradu.L130Z, Aradu.CRC88, Aradu.F3JW2, Aradu.FEY0N, Aradu.92EBJ, Aradu.KF9H1, Aradu.21NS7, Aradu.169AP, Aradu.GHV9J, Aradu.J4G43, Aradu.SMT90, Aradu.CT18S, Aradu.A7SQU, Aradu.L2VR3, Aradu.FE88X, Aradu.T9ESX, Aradu.Y42YC,
Aradu.Z4G6X, Aradu.0S7BE, Aradu.WZL20, Aradu.3MD78, Aradu.03MDB, Aradu.XP6C7, Aradu.CL8S6, Aradu.V2KKS, Aradu.6LP5E, Aradu.9J3LK, Aradu.6516S, Aradu.2ZD5V, Aradu.N6RAF, Aradu.4S7D8, Aradu.JVL5C, Aradu.S03T5, Aradu.L88EX, Aradu.SM3K9, Aradu.SD51U, Aradu.47W35, Aradu.P2U93, Aradu.MF0NZ, Aradu.HWT05, Aradu.X0LSU, Aradu.H6BB4,
Aradu.BM9RZ, Aradu.N9DXP, Aradu.A13V2, Aradu.AT2YE, Aradu.D38KW, Aradu.EM2BW, Aradu.5Z56U, Aradu.LHX09, Aradu.G40SC, Aradu.KH3GJ, Aradu.SD5GW, Aradu.7HS4G, Aradu.XC0HA, Aradu.I64P1, Aradu.CJ47Z, Aradu.8SI4I, Aradu.6RH15, Aradu.AA5JL, Aradu.TG19J, Aradu.EV591, Aradu.E00I3, Aradu.1AJ1T, Aradu.T1IKR, Aradu.K4UMD, Aradu.VS173,
Aradu.M6SLA, Aradu.09RAX, Aradu.84QJ1, Aradu.75GEK, Aradu.E80AX, Aradu.BDC82, Aradu.4N852, Aradu.1JK5Z, Aradu.0W21T, Aradu.C878I, Aradu.MJ4G9, Aradu.U13TY, Aradu.Q4WMH, Aradu.RQN2P, Aradu.R6QWA, Aradu.4LL4M, Aradu.WG1Q1, Aradu.1L4C6, Aradu.QF8ER, Aradu.EE05U, Aradu.P73FJ, Aradu.IS0UN, Aradu.Q04NV, Aradu.UJ86L, Aradu.65TUK,
Aradu.V19MM, Aradu.KC643, Aradu.TY7A4, Aradu.99G6F, Aradu.PDQ9G, Aradu.HVM1U, Aradu.LI8IU, Aradu.GWZ7A, Aradu.AF9V9, Aradu.D1DFN, Aradu.I6C6R, Aradu.PAB4X, Aradu.A24RB, Aradu.XR2E8, Aradu.M4GFW, Aradu.SVV7Y, Aradu.YT4C2, Aradu.AY7EP, Aradu.P3SFW, Aradu.CW19Q, Aradu.AF4E5, Aradu.I8XEP, Aradu.XKU5K, Aradu.ZRQ5L, Aradu.J7N5K,
Aradu.ZH5TG, Aradu.R4H3N, Aradu.UQ0NW, Aradu.I5R4Z, Aradu.01KG4, Aradu.S0GBA, Aradu.T7HVR, Aradu.Z5HS0, Aradu.EKU45, Aradu.N9I5U, Aradu.TJ0M8, Aradu.7B9PZ, Aradu.P6KGK, Aradu.K5JHZ, Aradu.W4DF8, Aradu.VCP2R, Aradu.CAI0E, Aradu.6V6N8, Aradu.LA4Y6, Aradu.A5SUY, Aradu.YHK80, Aradu.NTN47, Aradu.2EQ55, Aradu.Q507J, Aradu.U7U98,
Aradu.W4P5R, Aradu.98ZMC, Aradu.BYN2Y, Aradu.6DL5V, Aradu.0VE03, Aradu.I8HGC, Aradu.Y4KCH, Aradu.Z3KHT, Aradu.M8JHF, Aradu.T9WAY, Aradu.WP9UK, Aradu.2YY9U, Aradu.R42ZP, Aradu.1I695, Aradu.QU35D, Aradu.3R22E, Aradu.H4CHN, Aradu.TWP4N, Aradu.N6M6P, Aradu.9K9BG, Aradu.GH6V7, Aradu.T3NBU, Aradu.LIH6D, Aradu.Q8Q23, Aradu.4DZ5R,
Aradu.114KV, Aradu.WNH12, Aradu.N5GUP, Aradu.9M7VC, Aradu.Y6XWN, Aradu.30IM4, Aradu.2RF5C, Aradu.SLF87, Aradu.5F8QQ, Aradu.VQ4A8, Aradu.KQ35F, Aradu.GB0MR, Aradu.W37S8, Aradu.W4N8R, Aradu.DMA2C, Aradu.EWP9T, Aradu.GL7T6, Aradu.L9AIZ, Aradu.ISE5U, Aradu.Q228D, Aradu.TS442, Aradu.7L9NI, Aradu.MW4UM, Aradu.V6U3V, Aradu.Q4LZ3,
Aradu.4TR4G, Aradu.E36SP, Aradu.TT5YU, Aradu.U0Y5X, Aradu.T83W1, Aradu.UX53C, Aradu.A79KF, Aradu.92XHB, Aradu.01Q81, Aradu.B9V9S, Aradu.1J25G, Aradu.C6I59, Aradu.GT1PK, Aradu.58D6P, Aradu.S59W5, Aradu.GB5L3, Aradu.3E2SZ, Aradu.JRV5C, Aradu.Q95MC, Aradu.H5IFQ, Aradu.WQ9HM, Aradu.2X6EM, Aradu.VE8JS, Aradu.4985V, Aradu.BV189,
Aradu.T2FA9, Aradu.07E2R, Aradu.F59F9, Aradu.SW1CB, Aradu.6AJ68, Aradu.LMK9U, Aradu.D9BGT, Aradu.U2DTG, Aradu.SUA2H, Aradu.L0GI8, Aradu.V8K6B, Aradu.9J1D5, Aradu.J3H6Z, Aradu.EG5ES, Aradu.R0BCA, Aradu.U3DIC, Aradu.454TG, Aradu.4KD71, Aradu.AW90W, Aradu.XUN74, Aradu.WVP33, Aradu.WXU1F, Aradu.YVH9W, Aradu.0JV1U, Aradu.EHB8R,
Aradu.76BA1, Aradu.HRK7G, Aradu.UF6GR, Aradu.AP5ZW, Aradu.CUD1F, Aradu.X23GX, Aradu.H461B, Aradu.AP6U8, Aradu.IZK56, Aradu.PCC2Z, Aradu.5FC5D, Aradu.GPS6C, Aradu.W3AUF, Aradu.K7QWY, Aradu.D7W41, Aradu.54LIP, Aradu.PS5GJ, Aradu.Q3XX4, Aradu.D1GBR, Aradu.EIE9G, Aradu.EQ095, Aradu.NB8BK, Aradu.W81PL, Aradu.WLS5Y, Aradu.DZ7RG,
Aradu.S7Z97, Aradu.PI9QC, Aradu.KYQ8M, Aradu.5Q1K7, Aradu.5CR2H, Aradu.HCH1H, Aradu.33QQ9, Aradu.NC7NS, Aradu.9Z5HY, Aradu.TF5Y1, Aradu.NX8CY, Aradu.IIB0P, Aradu.6MI8W, Aradu.S2S1T, Aradu.3QJ3K, Aradu.27064, Aradu.83MPA, Aradu.CV1PA, Aradu.ZSH0C, Aradu.1XB3Y, Aradu.F6GJ8, Aradu.R3SCY, Aradu.92CB1, Aradu.1Q29T, Aradu.G1Z6G,
Aradu.750BQ, Aradu.MQ4WG, Aradu.M785W, Aradu.JT2FZ, Aradu.JM51G, Aradu.J4QHS, Aradu.TCG3R, Aradu.1RE3L, Aradu.R2B96, Aradu.06N9R, Aradu.J6LLI, Aradu.UVD4E, Aradu.B1BA2, Aradu.H2PMG, Aradu.V824B, Aradu.XLM93, Aradu.PA4MY, Aradu.766P6, Aradu.8M902, Aradu.TM9FX, Aradu.HU7Y9, Aradu.QC0XR, Aradu.S37LQ, Aradu.C97AK, Aradu.8V3QK,
Aradu.1RN6D, Aradu.8RX2Y, Aradu.0R12J, Aradu.U37VI, Aradu.QD6T9, Aradu.F7VPP, Aradu.JV05Y, Aradu.7Q1FC, Aradu.DU5UN, Aradu.J8J7N, Aradu.26PK0, Aradu.0GC35, Aradu.K6SYA, Aradu.M5IER, Aradu.WU5AJ, Aradu.D1HH7, Aradu.1FP11, Aradu.J32MK, Aradu.LBM8H, Aradu.F492I, Aradu.LG7MA, Aradu.44GS0, Aradu.JSZ21, Aradu.HN2EM, Aradu.X31Y2,
Aradu.HVG4L, Aradu.7NN03, Aradu.523JD, Aradu.RJ4SP, Aradu.QD1UR, Aradu.2H0R0, Aradu.9AR70, Aradu.F36DY, Aradu.ZB9R1, Aradu.KNP70, Aradu.NXM6F, Aradu.VRK1P, Aradu.3W36V, Aradu.0MW4L, Aradu.94PKC, Aradu.N624Z, Aradu.9HL9M, Aradu.ZV7WS, Aradu.L7FSS, Aradu.7F1VN, Aradu.11MBK, Aradu.5K5I7, Aradu.5C50M, Aradu.I4YAG, Aradu.KXS6S,
Aradu.P1M3A, Aradu.KW0UC, Aradu.I9U5I, Aradu.TS5IT, Aradu.7JR06, Aradu.E57C5, Aradu.17HPD, Aradu.II9HS, Aradu.8I4EW, Aradu.UCK5W, Aradu.66N80, Aradu.56HGP, Aradu.8B117, Aradu.05MVI, Aradu.1232H, Aradu.N4NAQ, Aradu.04DG8, Aradu.4C25F, Aradu.YU7U4, Aradu.H45WH, Aradu.Z87LD, Aradu.5A1GI, Aradu.43J56, Aradu.LD4PA, Aradu.EE5WU,
Aradu.IXS5D, Aradu.G2AH5, Aradu.73ZLX, Aradu.Q2WGT, Aradu.K7CLQ, Aradu.0FB9R, Aradu.HV63T, Aradu.MNN2K, Aradu.X022E, Aradu.S6KM6, Aradu.NJ4G4, Aradu.ELH9M, Aradu.N728N, Aradu.TGY3R, Aradu.4D8D7, Aradu.KXE48, Aradu.REU40, Aradu.F2U58, Aradu.59NQ7, Aradu.WL99W, Aradu.QSR66, Aradu.3HW1V, Aradu.XK5QW, Aradu.VS15C, Aradu.5M43J,
Aradu.Q5BHT, Aradu.48NPB, Aradu.S342L, Aradu.HT46D, Aradu.B5X95, Aradu.9XT7X, Aradu.T1G5I, Aradu.S7FXD, Aradu.IV5M1, Aradu.1K1MI, Aradu.K4QDB, Aradu.HIV2G, Aradu.K0VLN, Aradu.1J9X4, Aradu.4NV5K, Aradu.PD4CT, Aradu.C114V, Aradu.BS8N9, Aradu.UM37Y, Aradu.Q9C2A, Aradu.LD44M, Aradu.39HN6, Aradu.5A3WW, Aradu.H2D6Q, Aradu.F52BW,
Aradu.2RN1W, Aradu.ZJ8HK, Aradu.L59VH, Aradu.132A2, Aradu.R9XJF, Aradu.UT704, Aradu.3F1JQ, Aradu.VHZ9R, Aradu.LW0UZ, Aradu.9KN5U, Aradu.MKG78, Aradu.GM44I, Aradu.L6D5M, Aradu.9Y4ZZ, Aradu.KQ4LB, Aradu.I93LB, Aradu.0L5VK, Aradu.0D5TR, Aradu.7QB99, Aradu.K5WSC, Aradu.2V9Y1, Aradu.9B0JF, Aradu.DE4CN, Aradu.H6YJB, Aradu.67PND,
Aradu.F5MYE, Aradu.JWF85, Aradu.Y9JNS, Aradu.SGZ3W, Aradu.P0FWN, Aradu.SV32V, Aradu.IW1LW, Aradu.IE12B, Aradu.SH88G, Aradu.H9GLR, Aradu.IN9RK, Aradu.EY96Y, Aradu.PK50H, Aradu.EB9VL, Aradu.EG7VW, Aradu.88Z5A, Aradu.585ZN, Aradu.E5B5D, Aradu.22XA3, Aradu.PZ2PD, Aradu.LY0CL, Aradu.38UTY, Aradu.23VQH, Aradu.HEK2S, Aradu.FZZ3Q,
Aradu.NXB9J, Aradu.V1EBC, Aradu.F510W, Aradu.JYH7E, Aradu.7G8QU, Aradu.LUG5M, Aradu.WYE4I, Aradu.HCB3B, Aradu.T6HGE, Aradu.RV0E2, Aradu.3LU35, Aradu.FE8A1, Aradu.035M0, Aradu.AA7CA, Aradu.5W5MS, Aradu.DEM7Q, Aradu.2R68R, Aradu.AX7JB, Aradu.H2X40, Aradu.XG0CI, Aradu.NM5KH, Aradu.6AU1U, Aradu.623R5, Aradu.XZ249, Aradu.HJQ4Y,
Aradu.TZ4CE, Aradu.N19AE, Aradu.AA33X, Aradu.6C6CA, Aradu.IW7Z9, Aradu.U7SFR, Aradu.V9JQG, Aradu.34VYW, Aradu.S1CBE, Aradu.1FN60, Aradu.ZV1K1, Aradu.HRE6Z, Aradu.9L9TA, Aradu.R888C, Aradu.IQ81A, Aradu.2I9AA, Aradu.N8EHT, Aradu.F0J8L, Aradu.KK1H3, Aradu.QW2XM, Aradu.BR0JN, Aradu.RQ9FQ, Aradu.ZHD9S, Aradu.33E6H, Aradu.80YU0,
Aradu.4921N, Aradu.I5PBC, Aradu.S2YP4, Aradu.2597P, Aradu.WG391, Aradu.5V1DP, Aradu.EK7NB, Aradu.KNJ6Q, Aradu.96H72, Aradu.UGX6Y, Aradu.L444P, Aradu.X51ME, Aradu.71DP5, Aradu.86TPZ, Aradu.8KR0D, Aradu.S3JVB, Aradu.9K9KZ, Aradu.E0QB1, Aradu.LQT70, Aradu.C65E5, Aradu.9B5LS, Aradu.5T28Z, Aradu.2L303, Aradu.1V5IE, Aradu.47VQG,
Aradu.D4A83, Aradu.F7Z4Y, Aradu.NIN9X, Aradu.I7LX5, Aradu.S0YMC, Aradu.A76GU, Aradu.ULI7Q, Aradu.C4YD0, Aradu.28ZLL, Aradu.N11FS, Aradu.DKD8F, Aradu.94QGL, Aradu.LT7X3, Aradu.W8PQD, Aradu.F2BPR, Aradu.VHP9G, Aradu.3ZA95, Aradu.MQ30P, Aradu.F5JK8, Aradu.8EA1J, Aradu.CH5W8, Aradu.YM04Z, Aradu.0Y6YM, Aradu.CT0FI, Aradu.33SBY,
Aradu.IL9UG, Aradu.65NZB, Aradu.AH1L9, Aradu.RD48R, Aradu.G3QK3, Aradu.AU5JB, Aradu.C5WCI, Aradu.P7UBS, Aradu.C4TUZ, Aradu.I6169, Aradu.X513P, Aradu.03KYM, Aradu.W7JB7, Aradu.B159S, Aradu.45ENN, Aradu.YVL4Q, Aradu.IY64P, Aradu.P7P3Q, Aradu.I0IKB, Aradu.XT4MR, Aradu.19W8X, Aradu.ZJ7LY, Aradu.FJ3E7, Aradu.4V3WP, Aradu.S2D7R,
Aradu.TQ3RZ, Aradu.EB5L3, Aradu.RWA79, Aradu.3P6PY, Aradu.65VNI, Aradu.EB4A5, Aradu.00HR8, Aradu.41JHI, Aradu.E8W7M, Aradu.QD8D8, Aradu.CXJ1A, Aradu.8ET3H, Aradu.Z9NYC, Aradu.426MY, Aradu.ZA7E0, Aradu.I6I4A, Aradu.D73RY, Aradu.PYL30, Aradu.R1SY6, Aradu.P89CD, Aradu.67W6F, Aradu.QVJ1Y, Aradu.09X1U, Aradu.7I8PK, Aradu.ZXQ99,
Aradu.CT1LD, Aradu.0H7N0, Aradu.4Q608, Aradu.ENN1Q, Aradu.CR73K, Aradu.MJT2G, Aradu.D77X5, Aradu.9P2SV, Aradu.62ZAB, Aradu.TI0J6, Aradu.R9UNN, Aradu.DW5K2, Aradu.KS17M, Aradu.S7QCH, Aradu.A1EFP, Aradu.Z539W, Aradu.KX502, Aradu.21M4P, Aradu.2Z2ZU, Aradu.B3L18, Aradu.AUM7B, Aradu.UDK2M, Aradu.51DJS, Aradu.KPP3S, Aradu.MV71Z,
Aradu.UUA45, Aradu.EH857, Aradu.C9UKX, Aradu.PS85R, Aradu.I1JUP, Aradu.VM32X, Aradu.40I5I, Aradu.V22C1, Aradu.07ZWB, Aradu.KD8G9, Aradu.B1BB8, Aradu.HFL5I, Aradu.ARZ2Q, Aradu.9G825, Aradu.N9ISK, Aradu.GF12P, Aradu.ZG2TR, Aradu.H1F4D, Aradu.G3X0J, Aradu.Y3EUN, Aradu.M1ZGJ, Aradu.UFC3R, Aradu.A2NGY, Aradu.IH2EE, Aradu.8P6BN,
Aradu.L8GV9, Aradu.T6IGM, Aradu.1LA8W, Aradu.FC172, Aradu.C9WSQ, Aradu.IF72W, Aradu.GU2WH, Aradu.6H2KK, Aradu.CG9KF, Aradu.X2IP7, Aradu.PPZ01, Aradu.0LF9F, Aradu.E25JL, Aradu.5H0S7, Aradu.LA4G9, Aradu.ZP7JG, Aradu.8K0VW, Aradu.T82KB, Aradu.GNP91, Aradu.Y536X, Aradu.Z3TSR, Aradu.R9SMF, Aradu.XQX0I, Aradu.MJL9H, Aradu.M3ASF,
Aradu.CUU39, Aradu.WP4QF, Aradu.RV5FT, Aradu.6PP34, Aradu.33BE7, Aradu.2LP8R, Aradu.MMZ7F, Aradu.S9HVX, Aradu.K4TW5, Aradu.Q55UA, Aradu.80AKC, Aradu.73EP9, Aradu.P7BM9, Aradu.VJ0DE, Aradu.73BDU, Aradu.MU3NS, Aradu.CT21N, Aradu.TZG12, Aradu.8P2PE, Aradu.5DM5A, Aradu.ZLX26, Aradu.N34YY, Aradu.VPC5P, Aradu.NXH8Y, Aradu.HGH7Z,
Aradu.HH1DZ, Aradu.EF52L, Aradu.DLW0S, Aradu.I32LI, Aradu.3K27J, Aradu.RD1DJ, Aradu.Q80P2, Aradu.ZK18U, Aradu.5NX6V, Aradu.28EXN, Aradu.V4MR5, Aradu.6K2X8, Aradu.2DT95, Aradu.04Y0M, Aradu.C2NBY, Aradu.7N2H0, Aradu.D8Z9X, Aradu.RS75T, Aradu.HQY6H, Aradu.ITD43, Aradu.RE1YM, Aradu.83VKU, Aradu.IS3JX, Aradu.U6RYQ, Aradu.AN07P,
Aradu.4LR8A, Aradu.T1DCS, Aradu.U1AHQ, Aradu.J090Y, Aradu.P9PXC, Aradu.A2JSU, Aradu.2Q6VD, Aradu.M73HN, Aradu.59PWI, Aradu.7R5I3, Aradu.UF9I8, Aradu.P5VH9, Aradu.2ZT5R, Aradu.U29TR, Aradu.M6J76, Aradu.K23W4, Aradu.4ER1Z, Aradu.TJM76, Aradu.F7E8U, Aradu.18BLS, Aradu.EM3TD, Aradu.2T85U, Aradu.0N518, Aradu.P81TA, Aradu.VY3C1,
Aradu.20BN9, Aradu.G6ZJP, Aradu.T2SMW, Aradu.A78BF, Aradu.GIP5R, Aradu.ZV9H6, Aradu.7F8WJ, Aradu.43ER3, Aradu.WEB5E, Aradu.95XU8, Aradu.T4LU4, Aradu.I9VXB, Aradu.G3JIV, Aradu.D5AMP, Aradu.YWN27, Aradu.1F1FD, Aradu.00NYG, Aradu.DK67P, Aradu.666GT, Aradu.7L2FM, Aradu.M9DQQ, Aradu.FEI4B, Aradu.IVK7H, Aradu.I3TAM, Aradu.7H3UM,
Aradu.W25Y7, Aradu.DD3VV, Aradu.IW3A8, Aradu.Y44CQ, Aradu.75Z8Y, Aradu.B1CPC, Aradu.4YA8F, Aradu.T3MSJ, Aradu.9XD9U, Aradu.TU9RX, Aradu.0QJ0H, Aradu.TN6E9, Aradu.82TF8, Aradu.S9A7Z, Aradu.283VB, Aradu.97V2G, Aradu.714NZ, Aradu.YZI4J, Aradu.B29D3, Aradu.1E0HC, Aradu.JL9ML, Aradu.M1TDE, Aradu.24PJW, Aradu.V8TYV, Aradu.4WH7N,
Aradu.LHA5Z, Aradu.7I2FT, Aradu.R6A9X, Aradu.C07XB, Aradu.QDB5N, Aradu.U61YL, Aradu.B5YI6, Aradu.461JS, Aradu.T355I, Aradu.HG6CP, Aradu.43D7U, Aradu.T4ZK9, Aradu.ZY8Q0, Aradu.37SK5, Aradu.Q62IU, Aradu.550VG, Aradu.LC3C1, Aradu.RD0XS, Aradu.0S05J, Aradu.6A0WH, Aradu.N7TR4, Aradu.2M0JM, Aradu.Z1026, Aradu.00CUX, Aradu.487EP,
Aradu.ATB03, Aradu.KC1QX, Aradu.AK14P, Aradu.Q04UM, Aradu.BE6XZ, Aradu.1E0KB, Aradu.S5PR2, Aradu.29AS3, Aradu.B4FEF, Aradu.6VU9I, Aradu.XBR45, Aradu.1H9WR, Aradu.GSV8K, Aradu.E4B65, Aradu.QF2QL, Aradu.N8CMN, Aradu.3ML8H, Aradu.VNY1Z, Aradu.I22YL, Aradu.X7QZC, Aradu.H95GE, Aradu.Y1FLP, Aradu.6Y1RT, Aradu.NDT8A, Aradu.MD6LF,
Aradu.L4UKJ, Aradu.CFW7L, Aradu.N9M3B, Aradu.ZH9JR, Aradu.1EI8I, Aradu.PK6TC, Aradu.TH69N, Aradu.DK48U, Aradu.HX6U0, Aradu.V4TBZ, Aradu.RA7IM, Aradu.BQ75L, Aradu.VXN4X, Aradu.G3DPS, Aradu.6NU8A, Aradu.4GY9P, Aradu.5EF4H, Aradu.3H0BN, Aradu.S0ASS, Aradu.J9PHE, Aradu.9B3DK, Aradu.DL0TN, Aradu.X7PMY, Aradu.U9FDN, Aradu.JE7IW,
Aradu.Q2VVJ, Aradu.102BT, Aradu.K38DA, Aradu.G5WLZ, Aradu.M53TU, Aradu.B1PDV, Aradu.I7XNM, Aradu.0Y4FK, Aradu.FA889, Aradu.ZR85T, Aradu.96Z4R, Aradu.CIG2T, Aradu.BN8ZR, Aradu.A78TV, Aradu.N289G, Aradu.8P3R8, Aradu.R0IMB, Aradu.22C6J, Aradu.HXP75, Aradu.BXI1P, Aradu.IW3LQ, Aradu.G69VN, Aradu.87AIU, Aradu.C0JUH, Aradu.FSG5R,
Aradu.V6BR1, Aradu.UL07H, Aradu.344E5, Aradu.H49WY, Aradu.TD4S7, Aradu.KL7YG, Aradu.K358E, Aradu.53TU3, Aradu.TQ9JU, Aradu.UGD4H, Aradu.J1VYR, Aradu.P28V8, Aradu.VS6K4, Aradu.UBN0Y, Aradu.AQ8KD, Aradu.M3UGJ, Aradu.X0G5N, Aradu.2Z93R, Aradu.MJF8P, Aradu.2DE36, Aradu.7V9MQ, Aradu.3312S, Aradu.V2846, Aradu.2H5EB, Aradu.6JI26,
Aradu.PK283, Aradu.ZF48W, Aradu.IEW5N, Aradu.J86YI, Aradu.I0JWL, Aradu.R54GJ, Aradu.J94LY, Aradu.CCH3U, Aradu.X7413, Aradu.44KAK, Aradu.JQC6T, Aradu.2KS45, Aradu.2D05G, Aradu.XC2X4, Aradu.CP2NF, Aradu.G1QH9, Aradu.KY001, Aradu.47VKV, Aradu.MI8VC, Aradu.JU6F0, Aradu.4GU9T, Aradu.W5GQC, Aradu.XGX26, Aradu.82P95, Aradu.RU7K0,
Aradu.86TI4, Aradu.4G00W, Aradu.73H76, Aradu.2KP6G, Aradu.N8L6L, Aradu.Y8KYC, Aradu.JJ2FT, Aradu.I3BIL, Aradu.F0EVB, Aradu.3NZ9L, Aradu.L2S9S, Aradu.46M2Y, Aradu.VL06G, Aradu.WTI0M, Aradu.MI1NV, Aradu.Q95QW, Aradu.M1HQE, Aradu.QP8YS, Aradu.0WJ0J, Aradu.DQ8RC, Aradu.P3PDP, Aradu.E74TS, Aradu.IHP1V, Aradu.J1UD9, Aradu.45HYJ,
Aradu.QMM7L, Aradu.YQJ21, Aradu.PKZ0C, Aradu.Z2H09, Aradu.NKZ3U, Aradu.HK5M6, Aradu.2055D, Aradu.8N1HX, Aradu.4L6UC, Aradu.FUZ99, Aradu.CQ8LU, Aradu.CR4J4, Aradu.WAA1S, Aradu.GM0TR, Aradu.U0HC6, Aradu.97H3I, Aradu.9AB51, Aradu.8G9GF, Aradu.Y2Y19, Aradu.4704D, Aradu.02GMF, Aradu.G455P, Aradu.F0BMK, Aradu.SN2FC, Aradu.576P8,
Aradu.M8CZU, Aradu.U526H, Aradu.45B10, Aradu.26AKA, Aradu.9VJ86, Aradu.G7CLL, Aradu.X018C, Aradu.BLQ67, Aradu.9Z3PB, Aradu.E6K4L, Aradu.35GCX, Aradu.GS7FA, Aradu.PGT6R, Aradu.IFD9E, Aradu.QU1VM, Aradu.VH19Q, Aradu.Y61IV, Aradu.8V0H9, Aradu.QIU8Z, Aradu.83SLC, Aradu.V3W90, Aradu.TH3YB, Aradu.SS90F, Aradu.52IU0, Aradu.MZ9P5,
Aradu.N0K5E, Aradu.P28BU, Aradu.R74S0, Aradu.389JN, Aradu.U9E9K, Aradu.Z59DI, Aradu.79876, Aradu.H954H, Aradu.BP0MW, Aradu.G870M, Aradu.NA9YP, Aradu.DSP6Q, Aradu.6N79J, Aradu.0MF46, Aradu.X7M6H, Aradu.F2TC9, Aradu.P3MY8, Aradu.0KQ9H, Aradu.CE4TZ, Aradu.UVJ1U, Aradu.WY08A, Aradu.4S8GV, Aradu.IV5XG, Aradu.BW6LY, Aradu.N9N6T,
Aradu.Y5Z1I, Aradu.Y6SS8, Aradu.W9VU7, Aradu.VN2IE, Aradu.F7HI6, Aradu.LM14U, Aradu.A984U, Aradu.Q2T2Z, Aradu.U551K, Aradu.BVF00, Aradu.Z9GYW, Aradu.J6CFF, Aradu.DG88E, Aradu.3F83L, Aradu.185U9, Aradu.RLI9N, Aradu.HP1K7, Aradu.BA2YX, Aradu.V8WIK, Aradu.ZA6BZ, Aradu.XI02L, Aradu.FZ81C, Aradu.KH0NV, Aradu.B8PKQ, Aradu.Y9EKK,
Aradu.WS766, Aradu.MVM33, Aradu.J8XT5, Aradu.DT82E, Aradu.VWW03, Aradu.VB1DL, Aradu.D6RZI, Aradu.I5R55, Aradu.MA4F6, Aradu.1KA4U, Aradu.TPT08, Aradu.XBG2F, Aradu.R1US2, Aradu.4S34G, Aradu.LR8VD, Aradu.1Q849
